Secondary metabolism > betaines
Zoysia japonica ssp. nagirizaki, MapMan bin assignment (PLAZA 5.0)

Identifier: 9.3
Parent bin: Secondary metabolism
Child terms with annotated genes: Secondary metabolism > betaines > glycinebetaine biosynthesis (3)

Secondary metabolism > betaines > glycinebetaine biosynthesis (3):
Zjn_sc00015.1.g01030.1.sm.mkhc, Zjn_sc00091.1.g00960.1.sm.mkhc, Zjn_sc00194.1.g00350.1.am.mkhc
